Monobactam biosynthesis - Shewanella carassii
KEGG pathway scaa00261
Organism: Shewanella carassii (Prokaryotes > Bacteria > other Gammaproteobacteria > Shewanella)
Derived from the reference map by orthology, which does not show that the pathway is active here.
Class: Metabolism > Biosynthesis of other secondary metabolites

Monobactams are beta-lactam antibiotics containing a monocyclic beta-lactam nucleus, which is structurally different from penicillin and cephalosporin core structures with another fused ring. This diagram shows biosynthesis of nocardicin A, a naturally occurring monobactam, via the pentapeptide formed by condensation of L-4-hydroxyphenylglycine (L-pHPG), L-arginine and L-serine. Other naturally occurring monobactams are also shown but the biosynthetic pathway is not yet fully characterized. Sulfazecin and other 3-aminomonobactamic acid derivatives are derived from serine or threonine, and tabtoxinine-beta-lactam is a phytotoxin. Aztreonam, a synthetic monobactam originally isolated as SQ 26,180 from Chromobacterium violaceum, is the first clinically used monobactam.

Reactions:
  L-Aspartate => 4-Phospho-L-aspartate. ATP + L-Aspartate <=> ADP + 4-Phospho-L-aspartate (R00480, EC 2.7.2.4). Catalysed by aspartate kinase: lysC (TUM17387_07580), TUM17387_12550; bifunctional aspartokinase / homoserine dehydrogenase 1: thrA (TUM17387_11580); bifunctional aspartokinase / homoserine dehydrogenase 2: metL (TUM17387_33540).
  Sulfate => Adenylyl sulfate. ATP + Sulfate <=> Diphosphate + Adenylyl sulfate (R00529, EC 2.7.7.4). Catalysed by sulfate adenylyltransferase subunit 1: cysN (TUM17387_31180); sulfate adenylyltransferase subunit 2: cysD (TUM17387_31190).
  Pyruvate + L-Aspartate 4-semialdehyde => (2S,4S)-4-Hydroxy-2,3,4,5-tetrahydrodipicolinate. L-Aspartate 4-semialdehyde + Pyruvate <=> (2S,4S)-4-Hydroxy-2,3,4,5-tetrahydrodipicolinate + H2O (R10147, EC 4.3.3.7). Catalysed by 4-hydroxy-tetrahydrodipicolinate synthase: dapA_2 (TUM17387_20510).
  (2S,4S)-4-Hydroxy-2,3,4,5-tetrahydrodipicolinate => 2,3,4,5-Tetrahydrodipicolinate. 2,3,4,5-Tetrahydrodipicolinate + NAD+ + H2O <=> (2S,4S)-4-Hydroxy-2,3,4,5-tetrahydrodipicolinate + NADH + H+ (R04198, EC 1.17.1.8). Catalysed by 4-hydroxy-tetrahydrodipicolinate reductase: dapB (TUM17387_29050).
  (2S,4S)-4-Hydroxy-2,3,4,5-tetrahydrodipicolinate => 2,3,4,5-Tetrahydrodipicolinate. 2,3,4,5-Tetrahydrodipicolinate + NADP+ + H2O <=> (2S,4S)-4-Hydroxy-2,3,4,5-tetrahydrodipicolinate + NADPH + H+ (R04199, EC 1.17.1.8). Catalysed by 4-hydroxy-tetrahydrodipicolinate reductase: dapB.

Other genes on the map:
  asd (TUM17387_16840): aspartate-semialdehyde dehydrogenase [K00133; EC 1.2.1.11]

Compounds on the reference map, across all species:
S-Adenosyl-L-methionine; Pyruvate; L-Aspartate; Sulfate; L-Arginine; L-Serine; L-Tyrosine; L-Threonine; Adenylyl sulfate; L-Aspartate 4-semialdehyde; Isonocardicin A; 3-(4-Hydroxyphenyl)pyruvate; Nocardicin E; Nocardicin A; 4-Phospho-L-aspartate; (S)-4-Hydroxymandelate; 4-Hydroxyphenylglyoxylate; 2,3,4,5-Tetrahydrodipicolinate; N-Acetyl-L-2-amino-6-oxopimelate; L-4-Hydroxyphenylglycine; SQ 26180; Nocardicin C; Isonocardicin C; Nocardicin G; (2S,4S)-4-Hydroxy-2,3,4,5-tetrahydrodipicolinate; C20911; C20912; C20913; C20914; C20915; C20916; Tabtoxin; Tabtoxinine-beta-lactam; Isotabtoxin; Tabtoxinine-delta-lactam; N1-Acetyl-tabtoxinine-beta-lactam; Sulfazecin; MM 42842; 3alpha-Hydroxy-3-aminoacylmonobactamic acid

Related pathways:
  Alanine, aspartate and glutamate metabolism; Glycine, serine and threonine metabolism; Lysine biosynthesis; Phenylalanine, tyrosine and tryptophan biosynthesis
